A KEGG organism pathway
Organism: Acidianus sulfidivorans (Prokaryotes > Archaea > Thermoproteota > Acidianus)
Genes are placed on KEGG's reference pathway by orthology. The organism may not use every step.
Only part of this genome's gene assignments is listed here.

Reaction sequence 1 (genes listed for only part of it)
(1) L-Arginine => Agmatine. Reaction R00566.
(2) Agmatine => Putrescine. Agmatine + H2O <=> Putrescine + Urea (R01157, EC 3.5.3.11). Catalysed by agmatinase: speB (DFR86_04175), speB (DFR86_05910).
(3) New starting compound: S-Adenosyl-L-methionine => S-Adenosylmethioninamine. S-Adenosyl-L-methionine + H+ <=> S-Adenosylmethioninamine + CO2 (R00178, EC 4.1.1.50). Catalysed by S-adenosylmethionine decarboxylase: speD (DFR86_08555), speD (DFR86_09285).
(4) S-Adenosylmethioninamine + Putrescine => Spermidine. S-Adenosylmethioninamine + Putrescine <=> 5'-Methylthioadenosine + Spermidine (R01920, EC 2.5.1.16). Catalysed by spermidine synthase: speE (DFR86_06595).

Further reactions
Creatinine => N-Methylhydantoin. Creatinine + H2O <=> N-Methylhydantoin + Ammonia (R02922, EC 3.5.4.21). Catalysed by cytosine/creatinine deaminase: DFR86_04215, DFR86_04320.
L-erythro-4-Hydroxyglutamate => (4R)-4-Hydroxy-2-oxoglutarate. L-erythro-4-Hydroxyglutamate + 2-Oxoglutarate <=> (4R)-4-Hydroxy-2-oxoglutarate + L-Glutamate (R05052, EC 2.6.1.1). Catalysed by aspartate aminotransferase: DFR86_09510.

Name of this pathway: Arginine and proline metabolism - Acidianus sulfidivorans
KEGG pathway asul00330
Class: Metabolism > Amino acid metabolism
